Organism: Rhodococcus maanshanensis. Proteins placed by automatic annotation (unreviewed entries).

Other members. Genes: SAMN05444583_13245 (A0A1H7XIC7)

Pathway: acetoin degradation (ketone degradation) in Rhodococcus maanshanensis.
